Photodynamic therapy-induced AP-1 survival signaling
Organism: Pan troglodytes. WikiPathways WP3611.
This pathway was inferred from Homo sapiens pathway WP3611.gpml (WP3611_r136148) with a 96.0% conversion rate.
Classified as: cancer; altered regulatory pathway

Photodynamic therapy may induce an acute stress response mediated by mitogen-activated protein kinase kinase kinase 5 (MAP3K5), its downstream MAPKs that target c-Jun N-terminal kinase (JNK, MAPK8) and p38MAPK, and the transcription factors of the activator protein 1 (AP-1) family.

Steps of the pathway (the order is not curated; it follows the arrows of the diagram):
1. (TNF, TNFRSF1A) leads to (TRAF6, TRAF5, TRAF2)
2. (TRAF6, TRAF5, TRAF2) leads to MAP3K5
3. MAP3K5 leads to (MAP2K7, MAP2K4)
4. MAP3K5 leads to (MAP2K3, MAP2K6)
5. (MAP2K7, MAP2K4) leads to MAPK8
6. MAPK8 leads to NFE2L2
7. MAPK8 leads to (ELK1, JUN, ATF2)
8. MAPK8 inhibits Anti-apoptosis (CFLAR, BCL2L1, MCL1, BCL2)
9. MAPK8 leads to Pro-apoptosis (BID, BAK1, BCL2L11, TP53, BAX, BMF)
10. (ELK1, JUN, ATF2) leads to (CCND1, CCNA2, CCNE1, EGFR, HBEGF, FGF7, FASLG, FAS, RB1, TP53, CDKN1A, BCL2, BCL2L1, BCL2L11, BCL3, CDKN2A)
11. (ELK1, JUN, ATF2) leads to (PDGFRA, IL6, HSP90AA1, IL2, IFNG, TNFSF10, MMP2, FOS, TNF)
12. (ELK1, JUN, ATF2) leads to (JUNB, FOS, TNF)
13. (MAP2K3, MAP2K6) leads to Apoptosis, inflammation, differentiation (MAPK11, MAPK13, MAPK12, MAPK14)
14. ROS leads to MAP3K5

Gene products (50): TRAF6, PDGFRA, MAPK11, JUNB, IL6, HSP90AA1, IL2, TRAF5, IFNG, TNFSF10, TNF, CCND1, TRAF2, MAPK13, FOS, MMP2, MAPK12, MAP2K7, MAPK14, MAP2K3, MAP3K5, MAP2K4, MAP2K6, TNFRSF1A, CCNA2, CCNE1, EGFR, HBEGF, FGF7, FASLG, FAS, RB1, TP53, CDKN1A, BCL2, BCL2L1, BCL2L11, BCL3, CDKN2A, BID, CFLAR, NFE2L2, BAK1, BAX, MCL1, BMF, ELK1, JUN, ATF2, MAPK8

Diagram labels: Proliferation and inflammation; Antioxidant response; Gene transcription
References:
- Broekgaarden M et al. (2015) Tumor cell survival pathways activated by photodynamic therapy: a molecular basis for pharmacological inhibition strategies. Cancer Metastasis Rev. PMID 26516076
- Weijer R et al. (2015) Low-power photodynamic therapy induces survival signaling in perihilar cholangiocarcinoma cells. BMC Cancer. PMID 26705830